Organism: Malus domestica
Source: MapMan bin assignment (PLAZA 5.0)

Genes assigned to this bin (3):
- MD15G1264400
- MD15G1264300
- MD02G1149800

MapMan bin: RNA processing > pre-mRNA splicing > U2-type-intron-specific major spliceosome > U1 small nuclear ribonucleoprotein particle (snRNP) > protein factor (U1-70K)
Identifier: 16.2.1.1.1
Parent bin: RNA processing > pre-mRNA splicing > U2-type-intron-specific major spliceosome > U1 small nuclear ribonucleoprotein particle (snRNP)
